Ethanolamine degradation in Marinobacter similis

Class: Amine and polyamine degradation. Proteins placed by automatic annotation (unreviewed entries).

Member: ethanolamine ammonia-lyase (EC 4.3.1.7). Genes: eutC (AU14_10975, W5YIQ3)
  ethanolamine = acetaldehyde + NH4(+) [RHEA:15313]
